Streptomycin biosynthesis in [Mollicutes] bacterium Phil14 (metagenomic species pangenome msp_1666)
Subsystem of Gut microbiome atlas model msp_1666, a genome-scale metabolic model of [Mollicutes] bacterium Phil14 (metagenomic species pangenome msp_1666). It holds 4 reactions.
The model file names no subsystems; reactions are grouped by the subsystem or pathway that their identifiers have in BiGG, VMH, KEGG or MetaCyc, so a group may be only a fragment of its pathway.

1. ATP:D-glucose 6-phosphotransferase (rxn00216), EC 2.7.1.1, 2.7.1.2
   ATP + D-Glucose → ADP + D-glucose-6-phosphate  (cytosol)

2. myo-Inositol:NAD+ 2-oxidoreductase (rxn00879), EC 1.1.1.18
   NADH + H+ + 2-Inosose → NAD + L-Inositol  (cytosol)

3. dTTP:alpha-D-glucose-1-phosphate thymidylyltransferase (rxn01675), EC 2.7.7.24, 2.7.7.33
   Glucose-1-phosphate + TTP ⇌ PPi + dTDPglucose  (cytosol)

4. dTDP-6-deoxy-L-mannose:NADP+ 4-oxidoreductase (rxn02003), EC 1.1.1.133
   NADPH + H+ + dTDP-4-oxo-L-rhamnose → NADP + dTDP-rhamnose  (cytosol)